Acetoin degradation in Limimaricola cinnabarinus LL-001

Class: Ketone degradation. Proteins placed by automatic annotation (unreviewed entries).

Other members. Genes: MBELCI_0679 (U2Z0K6)
